Mureine biosynthesis in Longitalea SCSIO 12813

Genome GCF_030845195.1 (Bacteroidota); 11 of 11 orthologous groups present.

- MurA, UDP-N-acetylglucosamine enolpyruvyl transferase (COG0766; EC 2.5.1.7): RA156_RS11600 (WP_306640257.1, 434 aa)
- MurB, UDP-N-acetylmuramate dehydrogenase (COG0812; 1.3.1.98): RA156_RS12970 (WP_306640657.1, 339 aa)
- MurC, UDP-N-acetylmuramate-alanine ligase (COG0773; EC 6.3.2.8): RA156_RS09275 (WP_306639657.1, 444 aa), RA156_RS12040 (WP_306640350.1, 460 aa)
- MurD, UDP-N-acetylmuramoylalanine-D-glutamate ligase (COG0771; EC 6.3.2.9): RA156_RS12025 (WP_306640347.1, 450 aa)
- MurE, UDP-N-acetylmuramyl tripeptide synthase (COG0769; EC 6.3.2.13): RA156_RS12015 (WP_306640345.1, 486 aa)
- MurF, UDP-N-acetylmuramyl pentapeptide synthase (COG0770; EC 6.3.2.10): RA156_RS00610 (WP_306641935.1, 426 aa), RA156_RS14720 (WP_306641184.1, 814 aa)
- Rfe, UDP-N-acetylmuramyl pentapeptide phosphotransferase/UDP-N-acetylglucosamine-1-phosphate transferase (COG0472; EC 2.7.8.13): RA156_RS00530 (WP_306641901.1, 372 aa), RA156_RS08885 (WP_306639519.1, 351 aa), RA156_RS12020 (WP_306640346.1, 408 aa)
- MurG, UDP-N-acetylglucosamine:LPS N-acetylglucosamine transferase (COG0707; EC 2.4.1.227): RA156_RS12035 (WP_306640349.1, 368 aa), RA156_RS12260 (WP_306640418.1, 362 aa)
- MurI, Glutamate racemase (COG0796; EC 5.1.1.3): RA156_RS13775 (WP_306640886.1, 265 aa)
- DdlA, D-alanine-D-alanine ligase (COG1181; EC 6.3.2.4): RA156_RS12570 (WP_306640522.1, 323 aa)
- Alr, Alanine racemase (COG0787; EC 5.1.1.1): RA156_RS14720 (WP_306641184.1, 814 aa)
